# Pinene, camphor and geraniol degradation - Yersinia frederiksenii
KEGG pathway yfr00907
Organism: Yersinia frederiksenii (Prokaryotes > Bacteria > Enterobacteria > Yersinia)
Projected from a reference pathway through KEGG orthologs, so not all of it need apply to this organism.
Class: Metabolism > Metabolism of terpenoids and polyketides

Reactions:
- 7-Methyl-3-oxo-6-octenoyl-CoA => 5-Methylhex-4-enoyl-CoA. 7-Methyl-3-oxo-6-octenoyl-CoA + CoA <=> 5-Methylhex-4-enoyl-CoA + Acetyl-CoA (R08091, EC 2.3.1.16). Catalysed by acetyl-CoA acyltransferase: fadI (AW19_1927), fadA (AW19_2937).
- (2E)-5-Methylhexa-2,4-dienoyl-CoA => 3-Hydroxy-5-methylhex-4-enoyl-CoA. (2E)-5-Methylhexa-2,4-dienoyl-CoA + H2O <=> 3-Hydroxy-5-methylhex-4-enoyl-CoA (R08093, EC 4.2.1.17). Catalysed by 3-hydroxyacyl-CoA dehydrogenase / enoyl-CoA hydratase / 3-hydroxybutyryl-CoA epimerase: fadJ (AW19_1926); 3-hydroxyacyl-CoA dehydrogenase / enoyl-CoA hydratase / 3-hydroxybutyryl-CoA epimerase / enoyl-CoA isomerase: fadB (AW19_2936).
- 3-Hydroxy-5-methylhex-4-enoyl-CoA => 5-Methyl-3-oxo-4-hexenoyl-CoA. 3-Hydroxy-5-methylhex-4-enoyl-CoA + NAD+ <=> 5-Methyl-3-oxo-4-hexenoyl-CoA + NADH + H+ (R08094, EC 1.1.1.35). Catalysed by 3-hydroxyacyl-CoA dehydrogenase / enoyl-CoA hydratase / 3-hydroxybutyryl-CoA epimerase: fadJ; 3-hydroxyacyl-CoA dehydrogenase / enoyl-CoA hydratase / 3-hydroxybutyryl-CoA epimerase / enoyl-CoA isomerase: fadB.
- 5-Methyl-3-oxo-4-hexenoyl-CoA => 3-Methylcrotonyl-CoA. 5-Methyl-3-oxo-4-hexenoyl-CoA + CoA <=> 3-Methylcrotonyl-CoA + Acetyl-CoA (R08095, EC 2.3.1.16). Catalysed by acetyl-CoA acyltransferase: fadI, fadA.
- cis-2-Methyl-5-isopropylhexa-2,5-dienoyl-CoA => 3-Hydroxy-2,6-dimethyl-5-methylene-heptanoyl-CoA. cis-2-Methyl-5-isopropylhexa-2,5-dienoyl-CoA + H2O <=> 3-Hydroxy-2,6-dimethyl-5-methylene-heptanoyl-CoA (R06411, EC 4.2.1.17). Catalysed by 3-hydroxyacyl-CoA dehydrogenase / enoyl-CoA hydratase / 3-hydroxybutyryl-CoA epimerase: fadJ; 3-hydroxyacyl-CoA dehydrogenase / enoyl-CoA hydratase / 3-hydroxybutyryl-CoA epimerase / enoyl-CoA isomerase: fadB.
- trans-2-Methyl-5-isopropylhexa-2,5-dienoyl-CoA => 3-Hydroxy-2,6-dimethyl-5-methylene-heptanoyl-CoA. trans-2-Methyl-5-isopropylhexa-2,5-dienoyl-CoA + H2O <=> 3-Hydroxy-2,6-dimethyl-5-methylene-heptanoyl-CoA (R06412, EC 4.2.1.17). Catalysed by 3-hydroxyacyl-CoA dehydrogenase / enoyl-CoA hydratase / 3-hydroxybutyryl-CoA epimerase: fadJ; 3-hydroxyacyl-CoA dehydrogenase / enoyl-CoA hydratase / 3-hydroxybutyryl-CoA epimerase / enoyl-CoA isomerase: fadB.
